Pathway: Cysteine and methionine metabolism - Mesoplasma tabanidae
KEGG pathway mtab00270
Organism: Mesoplasma tabanidae (Prokaryotes > Bacteria > Mycoplasmatota > Mesoplasma)
Derived from the reference map by orthology, which does not show that the pathway is active here.
Class: Metabolism > Amino acid metabolism

[Methionine degradation (module M00035, partly present)]
Step 1: L-Methionine => S-Adenosyl-L-methionine. Orthophosphate + Diphosphate + S-Adenosyl-L-methionine <=> ATP + L-Methionine + H2O (R00177, EC 2.5.1.6). Catalysed by S-adenosylmethionine synthetase: metK (MTABA_v1c02510).
Step 2: S-Adenosyl-L-methionine => S-Adenosyl-L-homocysteine. S-Adenosyl-L-methionine + DNA cytosine <=> S-Adenosyl-L-homocysteine + 5-Methylcytosine in DNA (R04858, EC 2.1.1.37). Catalysed by DNA (cytosine-5)-methyltransferase 1: dcm (MTABA_v1c03250).
Step 3: S-Adenosyl-L-homocysteine => L-Homocysteine. Reaction R00192. No gene is listed for this step.
Step 4: L-Serine + L-Homocysteine => L-Cystathionine. Reaction R01290. No gene is listed for this step.

[Further reactions]
* 5'-Methylthioadenosine => 5-Methylthio-D-ribose. 5'-Methylthioadenosine + H2O <=> Adenine + 5-Methylthio-D-ribose (R01401, EC 3.2.2.9). Catalysed by adenosylhomocysteine nucleosidase: mtn (MTABA_v1c04170).
* S-Adenosyl-L-homocysteine => S-Ribosyl-L-homocysteine. S-Adenosyl-L-homocysteine + H2O <=> S-Ribosyl-L-homocysteine + Adenine (R00194, EC 3.2.2.9). Catalysed by adenosylhomocysteine nucleosidase: mtn.
* Mercaptopyruvate => 3-Mercaptolactate. 3-Mercaptolactate + NAD+ <=> Mercaptopyruvate + NADH + H+ (R03104, EC 1.1.1.27). Catalysed by L-lactate dehydrogenase: ldh (MTABA_v1c06450).
